A KEGG organism pathway
Organism: Chanodichthys erythropterus (predatory carp) (Eukaryotes > Animals > Fishes > Cypriniformes)
Genes are placed on KEGG's reference pathway by orthology. The organism may not use every step.

Genes
- cftr (137023368): cystic fibrosis transmembrane conductance regulator [K05031; EC 5.6.1.6]
- abcc8 (137014655): ATP-binding cassette subfamily C (CFTR/MRP) member 8 [K05032]
- abcc8b (137023537): ATP-binding cassette subfamily C (CFTR/MRP) member 8 [K05032]
- abcc9 (137024398): (RefSeq) ATP-binding cassette sub-family C member 9 isoform X1 [K05033]
- abca7 (137021730): ATP-binding cassette, subfamily A (ABC1), member 1 [K05641]
- abca1b (137023299): ATP-binding cassette, subfamily A (ABC1), member 1 [K05641]
- abca1a (137031851): ATP-binding cassette, subfamily A (ABC1), member 1 [K05641]
- abca2 (137033913): ATP-binding cassette sub-family A member 2 isoform X1 [K05642]
- abca3b (137017238): ATP-binding cassette, subfamily A (ABC1), member 3 [K05643]
- abca4b (137003615): ATP-binding cassette, subfamily A (ABC1), member 4 [K05644]
- abca4a (137014309): ATP-binding cassette, subfamily A (ABC1), member 4 [K05644]
- abca12 (137035497): ATP-binding cassette, subfamily A (ABC1), member 12 [K05646]
- abca5 (137007597): ATP-binding cassette, subfamily A (ABC1), member 5 [K05648]
- tap1 (137037898): ATP-binding cassette, subfamily B (MDR/TAP), member 2 [K05653; EC 7.4.2.14]
- abcb8 (137013454): ATP-binding cassette, subfamily B (MDR/TAP), member 8 [K05655]
- abcb9 (137033896): ATP-binding cassette sub-family B member 9 [K05656]
- abcb10 (137020529): ATP-binding cassette, subfamily B (MDR/TAP), member 10 [K05657]
- abcb4 (137034782): (RefSeq) ATP-binding cassette, sub-family B (MDR/TAP), member 4 isoform X1 [K05658; EC 7.6.2.2]
- abcb5 (137025174): ATP-binding cassette, subfamily B (MDR/TAP), member 5 [K05660]
- abcb6a (137032650): ATP-binding cassette, subfamily B (MDR/TAP), member 6 [K05661]
- abcb6b (137036282): ATP-binding cassette, subfamily B (MDR/TAP), member 6 [K05661]
- abcb7 (137030674): ATP-binding cassette, subfamily B (MDR/TAP), member 7 [K05662]
- abcb11b (137021668): (RefSeq) bile salt export pump isoform X1 [K05664]
- abcb11a (137036076): (RefSeq) bile salt export pump [K05664]
- abcc6a (137011422): ATP-binding cassette, subfamily C (CFTR/MRP), member 1 [K05665; EC 7.6.2.3]
- abcc1 (137017691): ATP-binding cassette, subfamily C (CFTR/MRP), member 1 [K05665; EC 7.6.2.3]
- abcc6b.2 (137017692): ATP-binding cassette, subfamily C (CFTR/MRP), member 1 [K05665; EC 7.6.2.3]
- abcc2 (137020814): ATP-binding cassette, subfamily C (CFTR/MRP), member 2 [K05666]
- abcc3 (137007493): ATP-binding cassette, subfamily C (CFTR/MRP), member 3 [K05667]
- wu:fb13g09 (137019714): ATP-binding cassette, subfamily C (CFTR/MRP), member 5 [K05668]
- abcc5 (137023070): ATP-binding cassette, subfamily C (CFTR/MRP), member 5 [K05668]
- abcc13 (137013811): ATP-binding cassette, subfamily C (CFTR/MRP), member 13 [K05670]
- abcc12 (137031333): ATP-binding cassette, subfamily C (CFTR/MRP), member 12 [K05672]
- abcc4 (137010526): ATP-binding cassette, subfamily C (CFTR/MRP), member 4 [K05673]
- abcd1 (137026853): ATP-binding cassette, subfamily D (ALD), member 1 [K05675; EC 7.6.2.4]
- abcd2 (137023981): ATP-binding cassette, subfamily D (ALD), member 2 [K05676; EC 7.6.2.4]
- abcd3b (137002661): ATP-binding cassette, subfamily D (ALD), member 3 [K05677; EC 7.6.2.4]
- abcd3a (137013532): ATP-binding cassette, subfamily D (ALD), member 3 [K05677; EC 7.6.2.4]
- abcd4 (137013619): ATP-binding cassette, subfamily D (ALD), member 4 [K05678; EC 7.6.2.8]
- abcg1 (137004518): ATP-binding cassette, subfamily G (WHITE), member 1 [K05679]
- abcg4b (137004710): ATP-binding cassette, subfamily G (WHITE), member 4 [K05680]
- abcg4a (137034475): ATP-binding cassette, subfamily G (WHITE), member 4 [K05680]
- abcg2a (137008922): (RefSeq) broad substrate specificity ATP-binding cassette transporter ABCG2 isoform X1 [K05681]
- abcg2c (137020748): (RefSeq) broad substrate specificity ATP-binding cassette transporter ABCG2c isoform X1 [K05681]
- abcg2b (137032067): (RefSeq) broad substrate specificity ATP-binding cassette transporter ABCG2b [K05681]
- abcg2d (137032122): (RefSeq) broad substrate specificity ATP-binding cassette transporter ABCG2d [K05681]
- abcg5 (137020016): ATP-binding cassette, subfamily G (WHITE), member 5 (sterolin 1) [K05683]
- abcg8 (137020471): ATP-binding cassette, subfamily G (WHITE), member 8 (sterolin 2) [K05684]

The pathway described above: ABC transporters - Chanodichthys erythropterus (predatory carp)
KEGG pathway cery02010
Class: Environmental Information Processing > Membrane transport

The ATP-binding cassette (ABC) transporters form one of the largest known protein families, and are widespread in bacteria, archaea, and eukaryotes. They couple ATP hydrolysis to active transport of a wide variety of substrates such as ions, sugars, lipids, sterols, peptides, proteins, and drugs. The structure of a prokaryotic ABC transporter usually consists of three components; typically two integral membrane proteins each having six transmembrane segments, two peripheral proteins that bind and hydrolyze ATP, and a periplasmic (or lipoprotein) substrate-binding protein. Many of the genes for the three components form operons as in fact observed in many bacterial and archaeal genomes. On the other hand, in a typical eukaryotic ABC transporter, the membrane spanning protein and the ATP-binding protein are fused, forming a multi-domain protein with the membrane-spanning domain (MSD) and the nucleotide-binding domain (NBD).
